Protoporphyrin-IX biosynthesis in Amycolatopsis pretoriensis

Class: Porphyrin-containing compound metabolism. Proteins placed by automatic annotation (unreviewed entries).

Sub-pathway: 5-aminolevulinate from L-glutamyl-tRNA(Glu)
Step 1 of 2: glutamyl-tRNA reductase (EC 1.2.1.70). Genes: hemA (SAMN05421837_105541, A0A1H5QY14)
  (S)-4-amino-5-oxopentanoate + tRNA(Glu) + NADP(+) = L-glutamyl-tRNA(Glu) + NADPH + H(+) [RHEA:12344]
Step 2 of 2: glutamate-1-semialdehyde 2,1-aminomutase (EC 5.4.3.8). Genes: hemL (SAMN05421837_105553, A0A1H5QYX4)
  (S)-4-amino-5-oxopentanoate = 5-aminolevulinate [RHEA:14265]

Sub-pathway: coproporphyrinogen-III from 5-aminolevulinate
Step 1 of 4: porphobilinogen synthase (EC 4.2.1.24). Genes: SAMN05421837_105544 (A0A1H5QY18)
  2 5-aminolevulinate = porphobilinogen + 2 H2O + H(+) [RHEA:24064]
Step 4 of 4: uroporphyrinogen decarboxylase (EC 4.1.1.37). Genes: hemE (SAMN05421837_107569, A0A1H5RB92)
  uroporphyrinogen III + 4 H(+) = coproporphyrinogen III + 4 CO2 [RHEA:19865]
